Pathway: Protein export - Psychroserpens ponticola
KEGG pathway ppon03060
Organism: Psychroserpens ponticola (Prokaryotes > Bacteria > Bacteroidota > Psychroserpens)
Genes are placed on KEGG's reference pathway by orthology. The organism may not use every step.
Class: Genetic Information Processing > Folding, sorting and degradation

Genes:
  secY (MUN68_002470): preprotein translocase subunit SecY [K03076]
  secE (MUN68_012040): preprotein translocase subunit SecE [K03073]
  secG (MUN68_001950): preprotein translocase subunit SecG [K03075]
  secDF (MUN68_002765): protein translocase subunit SecDF [K12257]
  yajC (MUN68_003955): preprotein translocase subunit YajC [K03210]
  yidC (MUN68_003070): membrane protein insertase YidC [K03217]
  secA (MUN68_003180): preprotein translocase subunit SecA [K03070; EC 7.4.2.8]
  ffh (MUN68_002665): signal recognition particle protein [K03106; EC 3.6.5.4]
  ftsY (MUN68_012775): signal recognition particle-docking protein FtsY [K03110]
  MUN68_013380: twin-arginine translocase TatA/TatE family subunit [K03116]
  MUN68_016555: twin-arginine translocase TatA/TatE family subunit [K03116]
  tatC (MUN68_003450): twin-arginine translocase subunit TatC [K03118]
  lepB (MUN68_003030): signal peptidase I [K03100; EC 3.4.21.89]
  lepB (MUN68_003555): signal peptidase I [K03100; EC 3.4.21.89]
  lspA (MUN68_001105): signal peptidase II [K03101; EC 3.4.23.36]
  MUN68_015530: lipoprotein signal peptidase [K03101; EC 3.4.23.36]
